# Lipoic acid metabolism - Paraneptunicella aestuarii
KEGG pathway paew00785
Organism: Paraneptunicella aestuarii (Prokaryotes > Bacteria > other Gammaproteobacteria > Paraneptunicella)
The steps and any description are KEGG's general ones. This genome's genes are matched to them by orthology.
Class: Metabolism > Metabolism of cofactors and vitamins

[Pyruvate oxidation, pyruvate => acetyl-CoA (module M00307, complete in this genome)]
1) Pyruvate + Thiamin diphosphate => 2-(alpha-Hydroxyethyl)thiamine diphosphate. Pyruvate + Thiamin diphosphate <=> 2-(alpha-Hydroxyethyl)thiamine diphosphate + CO2 (R00014, EC 1.2.4.1). Catalysed by pyruvate dehydrogenase E1 component: aceE (KIH87_15430).
2) 2-(alpha-Hydroxyethyl)thiamine diphosphate + Enzyme N6-(lipoyl)lysine <=> [Dihydrolipoyllysine-residue acetyltransferase] S-acetyldihydrolipoyllysine + Thiamin diphosphate (R03270, EC 1.2.4.1). Catalysed by pyruvate dehydrogenase E1 component: aceE.
3) [Dihydrolipoyllysine-residue acetyltransferase] S-acetyldihydrolipoyllysine => Acetyl-CoA + Enzyme N6-(dihydrolipoyl)lysine. Acetyl-CoA + Enzyme N6-(dihydrolipoyl)lysine <=> CoA + [Dihydrolipoyllysine-residue acetyltransferase] S-acetyldihydrolipoyllysine (R02569, EC 2.3.1.12). Catalysed by pyruvate dehydrogenase E2 component (dihydrolipoyllysine-residue acetyltransferase): aceF (KIH87_15425).
- Alternative to steps 1-3: Pyruvate => Acetyl-CoA. Pyruvate + CoA + NAD+ <=> Acetyl-CoA + CO2 + NADH + H+ (R00209, EC 1.2.1.104). Catalysed by pyruvate dehydrogenase E1 component: aceE; dihydrolipoyl dehydrogenase: lpdA (KIH87_15420); pyruvate dehydrogenase E2 component (dihydrolipoyllysine-residue acetyltransferase): aceF.
4) Enzyme N6-(dihydrolipoyl)lysine <=> Enzyme N6-(lipoyl)lysine. Enzyme N6-(dihydrolipoyl)lysine + NAD+ <=> Enzyme N6-(lipoyl)lysine + NADH + H+ (R07618, EC 1.8.1.4). Catalysed by dihydrolipoyl dehydrogenase: lpdA.

[Lipoic acid biosynthesis, plants and bacteria, octanoyl-ACP => dihydrolipoyl-E2/H (module M00881, complete in this genome)]
1) Octanoyl-[acp] => [Lipoyl-carrier protein E2]-N6-octanoyl-L-lysine. Octanoyl-[acp] + Lipoyl-carrier protein E2 <=> [Lipoyl-carrier protein E2]-N6-octanoyl-L-lysine + Acyl-carrier protein (R12427, EC 2.3.1.181). Catalysed by lipoyl(octanoyl) transferase: lipB (KIH87_06150).
2) [Lipoyl-carrier protein E2]-N6-octanoyl-L-lysine => Enzyme N6-(dihydrolipoyl)lysine. [Lipoyl-carrier protein E2]-N6-octanoyl-L-lysine + [Fe-S] cluster scaffold protein carrying a [4Fe-4S]2+ cluster + 2 S-Adenosyl-L-methionine + 2 Reduced [2Fe-2S] ferredoxin + 8 H+ <=> Enzyme N6-(dihydrolipoyl)lysine + [Fe-S] cluster scaffold protein + 2 Hydrogen sulfide + 4 Fe2+ + 2 L-Methionine + 2 5'-Deoxyadenosine + 2 Oxidized [2Fe-2S] ferredoxin (R12423, EC 2.8.1.8). Catalysed by lipoyl synthase: lipA (KIH87_06145).
3) From the substrate of step 1: Octanoyl-[acp] => [Glycine cleavage system H]-N6-octanoyl-L-lysine. Octanoyl-[acp] + Glycine cleavage system H <=> [Glycine cleavage system H]-N6-octanoyl-L-lysine + Acyl-carrier protein (R12428, EC 2.3.1.181). Catalysed by lipoyl(octanoyl) transferase: lipB.
4) [Glycine cleavage system H]-N6-octanoyl-L-lysine => Dihydrolipoylprotein. [Glycine cleavage system H]-N6-octanoyl-L-lysine + [Fe-S] cluster scaffold protein carrying a [4Fe-4S]2+ cluster + 2 S-Adenosyl-L-methionine + 2 Reduced [2Fe-2S] ferredoxin + 8 H+ <=> Dihydrolipoylprotein + [Fe-S] cluster scaffold protein + 2 Hydrogen sulfide + 4 Fe2+ + 2 L-Methionine + 2 5'-Deoxyadenosine + 2 Oxidized [2Fe-2S] ferredoxin (R12424, EC 2.8.1.8). Catalysed by lipoyl synthase: lipA.

[Glycine cleavage system (module M00621, complete in this genome)]
1) Glycine + Lipoylprotein <=> [Protein]-S8-aminomethyldihydrolipoyllysine + CO2 (R03425, EC 1.4.4.2). Catalysed by glycine cleavage system P protein (glycine dehydrogenase): gcvP (KIH87_13605).
2) [Protein]-S8-aminomethyldihydrolipoyllysine + Tetrahydrofolate <=> Dihydrolipoylprotein + 5,10-Methylenetetrahydrofolate + Ammonia (R04125, EC 2.1.2.10). Catalysed by glycine cleavage system T protein (aminomethyltransferase): gcvT (KIH87_13615).
3) Dihydrolipoylprotein <=> Lipoylprotein. Dihydrolipoylprotein + NAD+ <=> Lipoylprotein + NADH + H+ (R03815, EC 1.8.1.4). Catalysed by dihydrolipoyl dehydrogenase: lpdA.
4) From the substrate of step 2: Glycine + Tetrahydrofolate => Ammonia + 5,10-Methylenetetrahydrofolate. Glycine + Tetrahydrofolate + NAD+ <=> 5,10-Methylenetetrahydrofolate + Ammonia + CO2 + NADH + H+ (R01221, EC 1.4.1.27). Catalysed by glycine cleavage system P protein (glycine dehydrogenase): gcvP; dihydrolipoyl dehydrogenase: lpdA; glycine cleavage system T protein (aminomethyltransferase): gcvT; glycine cleavage system H protein: gcvH (KIH87_13610).

[Further reactions]
- Links Enzyme N6-(dihydrolipoyl)lysine + 2-Methylpropanoyl-CoA and [Dihydrolipoyllysine-residue (2-methylpropanoyl)transferase] S-(2-methylpropanoyl)dihydrolipoyllysine. 2-Methylpropanoyl-CoA + Enzyme N6-(dihydrolipoyl)lysine <=> CoA + [Dihydrolipoyllysine-residue (2-methylpropanoyl)transferase] S-(2-methylpropanoyl)dihydrolipoyllysine (R02662, EC 2.3.1.168). Catalysed by 2-oxoisovalerate dehydrogenase E2 component (dihydrolipoyl transacylase): KIH87_08225.
- Links Enzyme N6-(dihydrolipoyl)lysine + (S)-2-Methylbutanoyl-CoA and [Dihydrolipoyllysine-residue (2-methylpropanoyl)transferase] S-(2-methylbutanoyl)dihydrolipoyllysine. (S)-2-Methylbutanoyl-CoA + Enzyme N6-(dihydrolipoyl)lysine <=> CoA + [Dihydrolipoyllysine-residue (2-methylpropanoyl)transferase] S-(2-methylbutanoyl)dihydrolipoyllysine (R03174, EC 2.3.1.168). Catalysed by 2-oxoisovalerate dehydrogenase E2 component (dihydrolipoyl transacylase): KIH87_08225.
- Links Enzyme N6-(dihydrolipoyl)lysine + 3-Methylbutanoyl-CoA and [Dihydrolipoyllysine-residue (2-methylpropanoyl)transferase] S-(3-methylbutanoyl)dihydrolipoyllysine. 3-Methylbutanoyl-CoA + Enzyme N6-(dihydrolipoyl)lysine <=> CoA + [Dihydrolipoyllysine-residue (2-methylpropanoyl)transferase] S-(3-methylbutanoyl)dihydrolipoyllysine (R04097, EC 2.3.1.168). Catalysed by 2-oxoisovalerate dehydrogenase E2 component (dihydrolipoyl transacylase): KIH87_08225.
- 2-Oxoglutarate + Thiamin diphosphate => 3-Carboxy-1-hydroxypropyl-ThPP. 2-Oxoglutarate + Thiamin diphosphate <=> 3-Carboxy-1-hydroxypropyl-ThPP + CO2 (R00621, EC 1.2.4.2). Catalysed by 2-oxoglutarate dehydrogenase E1 component: KIH87_09600.
- 3-Carboxy-1-hydroxypropyl-ThPP + Enzyme N6-(lipoyl)lysine <=> [Dihydrolipoyllysine-residue succinyltransferase] S-succinyldihydrolipoyllysine + Thiamin diphosphate (R03316, EC 1.2.4.2). Catalysed by 2-oxoglutarate dehydrogenase E1 component: KIH87_09600.
- Links Thiamin diphosphate + 3-Methyl-2-oxobutanoic acid and 2-Methyl-1-hydroxypropyl-ThPP. 3-Methyl-2-oxobutanoic acid + Thiamin diphosphate <=> 2-Methyl-1-hydroxypropyl-ThPP + CO2 (R07599, EC 1.2.4.4). Catalysed by 2-oxoisovalerate dehydrogenase E1 component subunit alpha: KIH87_08215; 2-oxoisovalerate dehydrogenase E1 component subunit beta: KIH87_08220; 2-oxoisovalerate dehydrogenase E1 component: KIH87_02015.
- Links 2-Methyl-1-hydroxypropyl-ThPP + Enzyme N6-(lipoyl)lysine and Thiamin diphosphate + [Dihydrolipoyllysine-residue (2-methylpropanoyl)transferase] S-(2-methylpropanoyl)dihydrolipoyllysine. 2-Methyl-1-hydroxypropyl-ThPP + Enzyme N6-(lipoyl)lysine <=> [Dihydrolipoyllysine-residue (2-methylpropanoyl)transferase] S-(2-methylpropanoyl)dihydrolipoyllysine + Thiamin diphosphate (R07600, EC 1.2.4.4). Catalysed by 2-oxoisovalerate dehydrogenase E1 component subunit alpha: KIH87_08215; 2-oxoisovalerate dehydrogenase E1 component subunit beta: KIH87_08220; 2-oxoisovalerate dehydrogenase E1 component: KIH87_02015.
- Links Thiamin diphosphate + 4-Methyl-2-oxopentanoate and 3-Methyl-1-hydroxybutyl-ThPP. 4-Methyl-2-oxopentanoate + Thiamin diphosphate <=> 3-Methyl-1-hydroxybutyl-ThPP + CO2 (R07601, EC 1.2.4.4). Catalysed by 2-oxoisovalerate dehydrogenase E1 component subunit alpha: KIH87_08215; 2-oxoisovalerate dehydrogenase E1 component subunit beta: KIH87_08220; 2-oxoisovalerate dehydrogenase E1 component: KIH87_02015.
- Links 3-Methyl-1-hydroxybutyl-ThPP + Enzyme N6-(lipoyl)lysine and Thiamin diphosphate + [Dihydrolipoyllysine-residue (2-methylpropanoyl)transferase] S-(3-methylbutanoyl)dihydrolipoyllysine. 3-Methyl-1-hydroxybutyl-ThPP + Enzyme N6-(lipoyl)lysine <=> [Dihydrolipoyllysine-residue (2-methylpropanoyl)transferase] S-(3-methylbutanoyl)dihydrolipoyllysine + Thiamin diphosphate (R07602, EC 1.2.4.4). Catalysed by 2-oxoisovalerate dehydrogenase E1 component subunit alpha: KIH87_08215; 2-oxoisovalerate dehydrogenase E1 component subunit beta: KIH87_08220; 2-oxoisovalerate dehydrogenase E1 component: KIH87_02015.
- Links Thiamin diphosphate + (S)-3-Methyl-2-oxopentanoic acid and 2-Methyl-1-hydroxybutyl-ThPP. (S)-3-Methyl-2-oxopentanoic acid + Thiamin diphosphate <=> 2-Methyl-1-hydroxybutyl-ThPP + CO2 (R07603, EC 1.2.4.4). Catalysed by 2-oxoisovalerate dehydrogenase E1 component subunit alpha: KIH87_08215; 2-oxoisovalerate dehydrogenase E1 component subunit beta: KIH87_08220; 2-oxoisovalerate dehydrogenase E1 component: KIH87_02015.
- Links 2-Methyl-1-hydroxybutyl-ThPP + Enzyme N6-(lipoyl)lysine and Thiamin diphosphate + [Dihydrolipoyllysine-residue (2-methylpropanoyl)transferase] S-(2-methylbutanoyl)dihydrolipoyllysine. 2-Methyl-1-hydroxybutyl-ThPP + Enzyme N6-(lipoyl)lysine <=> [Dihydrolipoyllysine-residue (2-methylpropanoyl)transferase] S-(2-methylbutanoyl)dihydrolipoyllysine + Thiamin diphosphate (R07604, EC 1.2.4.4). Catalysed by 2-oxoisovalerate dehydrogenase E1 component subunit alpha: KIH87_08215; 2-oxoisovalerate dehydrogenase E1 component subunit beta: KIH87_08220; 2-oxoisovalerate dehydrogenase E1 component: KIH87_02015.
- [Dihydrolipoyllysine-residue succinyltransferase] S-glutaryldihydrolipoyllysine => Enzyme N6-(dihydrolipoyl)lysine + Glutaryl-CoA. Glutaryl-CoA + Enzyme N6-(dihydrolipoyl)lysine <=> CoA + [Dihydrolipoyllysine-residue succinyltransferase] S-glutaryldihydrolipoyllysine (R02571, EC 2.3.1.61). Catalysed by 2-oxoglutarate dehydrogenase E2 component (dihydrolipoamide succinyltransferase): odhB (KIH87_09605).
- [Dihydrolipoyllysine-residue succinyltransferase] S-succinyldihydrolipoyllysine => Succinyl-CoA + Enzyme N6-(dihydrolipoyl)lysine. Succinyl-CoA + Enzyme N6-(dihydrolipoyl)lysine <=> CoA + [Dihydrolipoyllysine-residue succinyltransferase] S-succinyldihydrolipoyllysine (R02570, EC 2.3.1.61). Catalysed by 2-oxoglutarate dehydrogenase E2 component (dihydrolipoamide succinyltransferase): odhB.

[Modules complete in this genome]
- Glycine cleavage system (M00621)
- Pyruvate oxidation, pyruvate => acetyl-CoA (M00307)
- Lipoic acid biosynthesis, plants and bacteria, octanoyl-ACP => dihydrolipoyl-E2/H (M00881)
